# LOC103332891 targets

Organism: Prunus mume
Source: PlantRegMap
Method: promoter scan with the factor's binding motif, no further support

Genes with the motif in their promoter (318):
LOC103318748, LOC103318950, LOC103319034, LOC103319049, LOC103319108, LOC103319165, LOC103319220, LOC103319321, LOC103319464, LOC103319696, LOC103319795, LOC103319923, LOC103319999, LOC103320011, LOC103320025, LOC103320218, LOC103320262, LOC103320297, LOC103320395, LOC103320403, LOC103320440, LOC103320501, LOC103320601, LOC103320621, LOC103320659,
LOC103320710, LOC103320763, LOC103320770, LOC103320811, LOC103320889, LOC103320959, LOC103321124, LOC103321234, LOC103321251, LOC103321267, LOC103321297, LOC103321348, LOC103321476, LOC103321501, LOC103321566, LOC103321593, LOC103321754, LOC103321800, LOC103322206, LOC103322230, LOC103322338, LOC103322396, LOC103322493, LOC103322580, LOC103322825,
LOC103322928, LOC103323020, LOC103323139, LOC103323340, LOC103323372, LOC103323373, LOC103323500, LOC103323517, LOC103323576, LOC103323820, LOC103323907, LOC103323910, LOC103324223, LOC103324254, LOC103324313, LOC103324462, LOC103324592, LOC103324599, LOC103324616, LOC103324617, LOC103324716, LOC103324718, LOC103324916, LOC103325066, LOC103325487,
LOC103325584, LOC103325622, LOC103325649, LOC103325684, LOC103325744, LOC103325751, LOC103325942, LOC103325976, LOC103325997, LOC103326167, LOC103326424, LOC103326537, LOC103326545, LOC103326572, LOC103326588, LOC103326599, LOC103326602, LOC103326810, LOC103327036, LOC103327052, LOC103327230, LOC103327320, LOC103327474, LOC103327724, LOC103327746,
LOC103327785, LOC103327811, LOC103327900, LOC103327971, LOC103327986, LOC103328049, LOC103328173, LOC103328203, LOC103328209, LOC103328315, LOC103328382, LOC103328477, LOC103328542, LOC103328549, LOC103328658, LOC103328663, LOC103328713, LOC103328770, LOC103328873, LOC103329052, LOC103329109, LOC103329268, LOC103329427, LOC103329588, LOC103329715,
LOC103329738, LOC103329791, LOC103329793, LOC103329913, LOC103330107, LOC103330176, LOC103330269, LOC103330293, LOC103330331, LOC103330420, LOC103330596, LOC103330624, LOC103330625, LOC103330675, LOC103330699, LOC103330722, LOC103330772, LOC103330896, LOC103331371, LOC103331387, LOC103331418, LOC103331509, LOC103331796, LOC103331914, LOC103332036,
LOC103332154, LOC103332243, LOC103332331, LOC103332457, LOC103332509, LOC103332540, LOC103332614, LOC103332670, LOC103332883, LOC103332917, LOC103332998, LOC103333004, LOC103333022, LOC103333057, LOC103333113, LOC103333154, LOC103333208, LOC103333259, LOC103333758, LOC103333778, LOC103333890, LOC103333902, LOC103333986, LOC103334043, LOC103334057,
LOC103334123, LOC103334492, LOC103334528, LOC103334617, LOC103334780, LOC103334999, LOC103335144, LOC103335243, LOC103335401, LOC103335440, LOC103335668, LOC103335697, LOC103335714, LOC103335728, LOC103335765, LOC103335840, LOC103335956, LOC103335966, LOC103336026, LOC103336028, LOC103336129, LOC103336249, LOC103336266, LOC103336312, LOC103336323,
LOC103336334, LOC103336423, LOC103336429, LOC103336490, LOC103336507, LOC103336741, LOC103336765, LOC103336782, LOC103337021, LOC103337087, LOC103337181, LOC103337349, LOC103337356, LOC103337361, LOC103337365, LOC103337389, LOC103337410, LOC103337412, LOC103337502, LOC103337519, LOC103338006, LOC103338040, LOC103338252, LOC103338490, LOC103338690,
LOC103338707, LOC103338732, LOC103338774, LOC103338917, LOC103338942, LOC103338969, LOC103339011, LOC103339131, LOC103339132, LOC103339298, LOC103339428, LOC103339577, LOC103339751, LOC103339860, LOC103339901, LOC103339904, LOC103339935, LOC103339939, LOC103339963, LOC103340083, LOC103340097, LOC103340166, LOC103340242, LOC103340266, LOC103340349,
LOC103340641, LOC103340724, LOC103340853, LOC103340986, LOC103341169, LOC103341308, LOC103341324, LOC103341388, LOC103341485, LOC103341529, LOC103341543, LOC103341566, LOC103341629, LOC103341646, LOC103341739, LOC103342010, LOC103342340, LOC103342392, LOC103342631, LOC103342711, LOC103342729, LOC103342730, LOC103342912, LOC103342985, LOC103343005,
LOC103343077, LOC103343165, LOC103343189, LOC103343459, LOC103343493, LOC103343739, LOC103343820, LOC103343881, LOC103344157, LOC103344211, LOC103344294, LOC103344308, LOC103344386, LOC103344411, LOC103344498, LOC103344552, LOC103344590, LOC107880096, LOC107880108, LOC107880144, LOC107880318, LOC107880354, LOC107880544, LOC107880662, LOC107880758,
LOC107880890, LOC107880894, LOC107880916, LOC107880940, LOC107880987, LOC107881131, LOC107881149, LOC107881417, LOC107881418, LOC107881456, LOC107881554, LOC107881838, LOC107881855, LOC107881880, LOC107881904, LOC107882046, LOC107882120, TRNAN-GUU

Product: Basic-leucine zipper (bZIP) transcription factor family protein
